Pentose and glucuronate interconversions in unclassified Ruminococcaceae (metagenomic species pangenome msp_0249)
Subsystem of Gut microbiome atlas model msp_0249, a genome-scale metabolic model of unclassified Ruminococcaceae (metagenomic species pangenome msp_0249). It holds 24 reactions.
The model file names no subsystems; reactions are grouped by the subsystem or pathway that their identifiers have in BiGG, VMH, KEGG or MetaCyc, so a group may be only a fragment of its pathway.

1. 2,5-dioxopentanoate:NADP+ 5-oxidoreductase, EC 1.2.1.26
   H2O + NADP + 2,5-Dioxopentanoate => NADPH + 2-Oxoglutarate + 2 H+  (cytosol)

2. UTP:alpha-D-glucose-1-phosphate uridylyltransferase, EC 2.7.7.9
   UTP + Glucose-1-phosphate <=> PPi + UDP-glucose  (cytosol)

3. UDPglucose:NAD+ oxidoreductase, EC 1.1.1.22
   H2O + 2 NAD + UDP-glucose => 2 NADH + 3 H+ + UDPglucuronate  (cytosol)

4. D-xylose:NAD+ 1-oxidoreductase, EC 1.1.1.175, 1.1.1.121
   NAD + Xylose <=> NADH + H+ + D-Xylonolactone  (cytosol)

5. D-xylose:NADP+ 1-oxidoreductase, EC 1.1.1.179
   NADP + Xylose <=> NADPH + H+ + D-Xylonolactone  (cytosol)

6. D-Xylose ketol-isomerase, EC 5.3.1.5
   Xylose <=> D-Lyxulose  (cytosol)

7. ATP:D-xylulose 5-phosphotransferase, EC 2.7.1.17
   ATP + D-Lyxulose => ADP + D-Xylulose5-phosphate  (cytosol)

8. L-ribulose-5-phosphate 4-epimerase, EC 5.1.3.4
   L-ribulose-5-phosphate <=> D-Xylulose5-phosphate  (cytosol)

9. D-arabinitol:NADP+ oxidoreductase, EC 1.1.1.287
   NADPH + H+ + D-Lyxulose => NADP + D-Lyxitol  (cytosol)

10. D-arabinitol:NADP+ oxidoreductase, EC 1.1.1.287
   NADP + D-Lyxitol <=> NADPH + H+ + D-Ribulose  (cytosol)

11. D-Altronate hydro-lyase, EC 4.2.1.7
   D-Altronate => H2O + 2-keto-3-deoxygluconate  (cytosol)

12. 2-Dehydro-3-deoxy-D-gluconate:NAD+ 5-oxidoreductase, EC 1.1.1.125, 1.1.1.127
   NADH + H+ + 2,5-Diketo-3-deoxy-D-gluconate => NAD + 2-keto-3-deoxygluconate  (cytosol)

13. L-Arabinose ketol-isomerase, EC 5.3.1.4
   L-Arabinose <=> L-Ribulose  (cytosol)

14. ATP:L-xylulose 5-phosphotransferase, EC 2.7.1.53
   ATP + L-Lyxulose => ADP + L-Xylulose 5-phosphate  (cytosol)

15. L-ribulose-5-phosphate 3-epimerase, EC 5.1.3.22, 5.-.-.-
   L-ribulose-5-phosphate <=> L-Xylulose 5-phosphate  (cytosol)

16. ATP:L-rhamnulose 1-phosphotransferase, EC 2.7.1.5
   ATP + L-Lyxulose <=> ADP + L-Xylulose 1-phosphate  (cytosol)

17. L-Xylulose 1-phosphate lactaldehyde-lyase, EC 4.1.2.19
   L-Xylulose 1-phosphate => Glycerone-phosphate + Glycolaldehyde  (cytosol)

18. D-Mannonate:NAD+ 5-oxidoreductase, EC 1.1.1.57
   NAD + D-Mannonate <=> NADH + H+ + D-Fructuronate  (cytosol)

19. D-Glucuronate ketol-isomerase, EC 5.3.1.12
   Glucuronate <=> D-Fructuronate  (cytosol)

20. D-mannonate hydro-lyase, EC 4.2.1.8
   D-Mannonate => H2O + 2-keto-3-deoxygluconate  (cytosol)

21. ATP:3-dehydro-L-gulonate 6-phosphotransferase, EC 2.7.1.53
   ATP + 3-Dehydro-L-gulonate => ADP + 3-keto-L-gulonate-6-phosphate  (cytosol)

22. rxn05122, EC 3.2.1.67
   H2O + Digalacturonate => 2 D-Galacturonate  (cytosol)

23. D-Galacturonate ketol-isomerase, EC 5.3.1.12
   D-Galacturonate <=> D-Tagaturonate  (cytosol)

24. beta-D-Glucuronoside glucuronosohydrolase, EC 3.2.1.31
   H2O + Glucuronide => Alcohol + Glucuronate  (cytosol)